Organism: Eucalyptus grandis
Source: MapMan bin assignment (MapMan 3, Phytozome 201)

Genes assigned to this bin (110):
- EUGRSUZ_A02089
- EUGRSUZ_B00090
- EUGRSUZ_B00414
- EUGRSUZ_B00415
- EUGRSUZ_B00420
- EUGRSUZ_B00421
- EUGRSUZ_C03993
- EUGRSUZ_D01880
- EUGRSUZ_E01029
- EUGRSUZ_F04171
- EUGRSUZ_H04704
- EUGRSUZ_H04705
- EUGRSUZ_H04707
- EUGRSUZ_H04708
- EUGRSUZ_H04715
- EUGRSUZ_I00352
- EUGRSUZ_I00354
- EUGRSUZ_I00355
- EUGRSUZ_K01492
- EUGRSUZ_K01561
- EUGRSUZ_K01562
- EUGRSUZ_K02600
- EUGRSUZ_K02923
- EUGRSUZ_L01033
- EUGRSUZ_L01276
- EUGRSUZ_L02135
- EUGRSUZ_L02742
- LOC104414039 (short-chain dehydrogenase ptmH)
- LOC104415117 (secoisolariciresinol dehydrogenase)
- LOC104415707 (3-oxoacyl-[acyl-carrier-protein] reductase 4)
- LOC104415732 (very-long-chain 3-oxoacyl-CoA reductase 1)
- LOC104415734 (very-long-chain 3-oxoacyl-CoA reductase 1)
- LOC104415737 (very-long-chain 3-oxoacyl-CoA reductase 1)
- LOC104416142 ((+)-neomenthol dehydrogenase)
- LOC104416667 (11-beta-hydroxysteroid dehydrogenase A)
- LOC104417766 (very-long-chain 3-oxoacyl-CoA reductase-like protein At1g24470)
- LOC104417769 (very-long-chain 3-oxoacyl-CoA reductase 1)
- LOC104418216 (short-chain dehydrogenase RED1)
- LOC104419004 (short-chain dehydrogenase reductase 3b)
- LOC104419023 ((+)-cis,trans-nepetalactol synthase NEPS2)
- LOC104419128 (uncharacterized oxidoreductase YohF)
- LOC104420027 (NADPH-dependent pterin aldehyde reductase)
- LOC104420028 (NADPH-dependent pterin aldehyde reductase)
- LOC104420208 (short-chain dehydrogenase ptmH)
- LOC104420873 (NADPH-dependent pterin aldehyde reductase)
- LOC104421402 ((+)-neomenthol dehydrogenase)
- LOC104425087 (short-chain dehydrogenase reductase 2a)
- LOC104425252 (NADPH-dependent aldehyde reductase-like protein, chloroplastic)
- LOC104425253 (NADPH-dependent aldehyde reductase-like protein, chloroplastic)
- LOC104425255 (NADPH-dependent aldehyde reductase-like protein, chloroplastic)
- LOC104425321 (tropinone reductase-like 1)
- LOC104425324 (tropinone reductase-like 1)
- LOC104425325 (tropinone reductase-like 1)
- LOC104425423 (tropinone reductase-like 1)
- LOC104425953 ((-)-isopiperitenol/(-)-carveol dehydrogenase, mitochondrial)
- LOC104425956 ((-)-isopiperitenol/(-)-carveol dehydrogenase, mitochondrial)
- LOC104426137 (11-beta-hydroxysteroid dehydrogenase-like 4A)
- LOC104426717 (secoisolariciresinol dehydrogenase)
- LOC104426848 (short-chain dehydrogenase reductase 3b)
- LOC104427402 (tropinone reductase-like 1)
- LOC104427464 (tropinone reductase-like 1)
- LOC104427468 (tropinone reductase-like 1)
- LOC104427794 (11-beta-hydroxysteroid dehydrogenase 1A)
- LOC104433644 (3-oxoacyl-[acyl-carrier-protein] reductase 4)
- LOC104434163 (dehydrogenase/reductase SDR family member 7)
- LOC104434321 ((+)-cis,cis-nepetalactol synthase NEPS3)
- LOC104436593 (probable chlorophyll(ide) b reductase NYC1, chloroplastic)
- LOC104438367 (secoisolariciresinol dehydrogenase-like)
- LOC104438369 (secoisolariciresinol dehydrogenase)
- LOC104438621 (secoisolariciresinol dehydrogenase)
- LOC104440575 (secoisolariciresinol dehydrogenase)
- LOC104440625 (peroxisomal 2,4-dienoyl-CoA reductase)
- LOC104441228 (C-factor)
- LOC104441310 ((+)-neomenthol dehydrogenase)
- LOC104441350 ((+)-neomenthol dehydrogenase)
- LOC104441737 (short-chain dehydrogenase TIC 32, chloroplastic)
- LOC104441740 (short-chain dehydrogenase TIC 32, chloroplastic)
- LOC104441776 (salutaridine reductase)
- LOC104442072 ((+)-neomenthol dehydrogenase)
- LOC104442073 ((+)-neomenthol dehydrogenase)
- LOC104442074 ((+)-neomenthol dehydrogenase)
- LOC104442075 ((+)-neomenthol dehydrogenase)
- LOC104442076 ((+)-neomenthol dehydrogenase)
- LOC104442078 ((+)-neomenthol dehydrogenase)
- LOC104442079 ((+)-neomenthol dehydrogenase)
- LOC104442080 ((+)-neomenthol dehydrogenase)
- LOC104442081 ((+)-neomenthol dehydrogenase)
- LOC104442820 (NADPH-dependent aldehyde reductase-like protein, chloroplastic)
- LOC104443208 ((+)-neomenthol dehydrogenase)
- LOC104444166 (short-chain dehydrogenase TIC 32, chloroplastic)
- LOC104445655 (tropinone reductase-like 3)
- LOC104447298 (secoisolariciresinol dehydrogenase)
- LOC104447308 (secoisolariciresinol dehydrogenase)
- LOC104447317 (secoisolariciresinol dehydrogenase)
- LOC104448534 (short-chain dehydrogenase TIC 32, chloroplastic)
- LOC104448960 (secoisolariciresinol dehydrogenase)
- LOC104450809 (dehydrogenase/reductase SDR family member 12)
- LOC104450811 (dehydrogenase/reductase SDR family member 12)
- LOC104451030 (peroxisomal 2,4-dienoyl-CoA reductase)
- LOC104454061 (chlorophyll(ide) b reductase NOL, chloroplastic)
- LOC104455566 (momilactone A synthase)
- LOC104457034 (secoisolariciresinol dehydrogenase)
- LOC104457266 (estradiol 17-beta-dehydrogenase 1)
- LOC108959238 ((+)-neomenthol dehydrogenase)
- XM_030636651.1
- XM_030643705.1
- XM_030643974.1
- XM_030650426.1
- XM_030651325.1
- XM_030652856.1

MapMan bin: misc > short chain dehydrogenase/reductase (SDR)
Identifier: 26.22
Parent bin: misc
